Cellular respiration > oxidative phosphorylation > cytochrome c oxidase complex > accessory assembly components > component COX15
Miscanthus sinensis, MapMan bin assignment (PLAZA 5.0)

Identifier: 2.4.5.2.3
Parent bin: Cellular respiration > oxidative phosphorylation > cytochrome c oxidase complex > accessory assembly components

Genes assigned to this bin (2):
- Misin07G219700
- Misin13G193000
